Pathway: Glycolysis / Gluconeogenesis - Kitasatospora hibisci
KEGG pathway knb00010
Organism: Kitasatospora hibisci (Prokaryotes > Bacteria > Actinomycetota > Kitasatospora)
The steps and any description are KEGG's general ones. This genome's genes are matched to them by orthology.
Only part of this genome's gene assignments is listed here.
Class: Metabolism > Carbohydrate metabolism

Glycolysis is the process of converting glucose into pyruvate and generating small amounts of ATP (energy) and NADH (reducing power). It is a central pathway that produces important precursor metabolites: six-carbon compounds of glucose-6P and fructose-6P and three-carbon compounds of glycerone-P, glyceraldehyde-3P, glycerate-3P, phosphoenolpyruvate, and pyruvate. Acetyl-CoA, another important precursor metabolite, is produced by oxidative decarboxylation of pyruvate. When the enzyme genes of this pathway are examined in completely sequenced genomes, the reaction steps of three-carbon compounds from glycerone-P to pyruvate form a conserved core module, which is found in almost all organisms and which sometimes contains operon structures in bacterial genomes. Gluconeogenesis is a synthesis pathway of glucose from noncarbohydrate precursors. It is essentially a reversal of glycolysis with minor variations of alternative paths.

## Glycolysis (Embden-Meyerhof pathway), glucose => pyruvate (module M00001, complete in this genome)
Step 1: alpha-D-Glucose => alpha-D-Glucose 6-phosphate. ATP + alpha-D-Glucose <=> ADP + alpha-D-Glucose 6-phosphate (R01786, EC 2.7.1.2). Catalysed by glucokinase: ACF9IK_02575, ACF9IK_25990. Alternatively: Polyphosphate + alpha-D-Glucose <=> Polyphosphate + alpha-D-Glucose 6-phosphate (R02189, EC 2.7.1.63). Catalysed by polyphosphate glucokinase: ppgK (ACF9IK_14040).
Step 2: alpha-D-Glucose 6-phosphate <=> D-Fructose 6-phosphate (R13199, EC 5.3.1.9). Catalysed by glucose-6-phosphate isomerase: pgi (ACF9IK_23555).
Step 3: D-Fructose 6-phosphate => D-Fructose 1,6-bisphosphate. Reaction R00756 or R05805.
Step 4: D-Fructose 1,6-bisphosphate <=> Glycerone phosphate + D-Glyceraldehyde 3-phosphate (R01068, EC 4.1.2.13). Catalysed by fructose-bisphosphate aldolase, class II: fbaA (ACF9IK_18060).
Step 5: Glycerone phosphate <=> D-Glyceraldehyde 3-phosphate. D-Glyceraldehyde 3-phosphate <=> Glycerone phosphate (R01015, EC 5.3.1.1). Catalysed by triosephosphate isomerase (TIM): tpiA (ACF9IK_10610).
Step 6: D-Glyceraldehyde 3-phosphate <=> 3-Phospho-D-glyceroyl phosphate. Reaction R01061 or R01063.
Step 7: 3-Phospho-D-glyceroyl phosphate <=> 3-Phospho-D-glycerate. Reaction R01512.
Step 8: 3-Phospho-D-glycerate <=> 2-Phospho-D-glycerate. Reaction R01518.
Step 9: 2-Phospho-D-glycerate <=> Phosphoenolpyruvate. 2-Phospho-D-glycerate <=> Phosphoenolpyruvate + H2O (R00658, EC 4.2.1.11). Catalysed by enolase 1/2/3: eno (ACF9IK_14400).
Step 10: Phosphoenolpyruvate => Pyruvate. ATP + Pyruvate <=> ADP + Phosphoenolpyruvate (R00200, EC 2.7.1.40). Catalysed by pyruvate kinase: pyk (ACF9IK_12690), pyk (ACF9IK_26555).

## Further reactions
* D-Fructose 1,6-bisphosphate => D-Fructose 6-phosphate. D-Fructose 1,6-bisphosphate + H2O <=> D-Fructose 6-phosphate + Orthophosphate (R00762, EC 3.1.3.11). Catalysed by fructose-1,6-bisphosphatase II: glpX (ACF9IK_14075).
* Pyruvate + Thiamin diphosphate => 2-(alpha-Hydroxyethyl)thiamine diphosphate. Pyruvate + Thiamin diphosphate <=> 2-(alpha-Hydroxyethyl)thiamine diphosphate + CO2 (R00014, EC 1.2.4.1). Catalysed by pyruvate dehydrogenase E1 component subunit alpha: pdhA (ACF9IK_35785); pyruvate dehydrogenase E1 component: aceE (ACF9IK_24950).
* 2-(alpha-Hydroxyethyl)thiamine diphosphate + Enzyme N6-(lipoyl)lysine <=> [Dihydrolipoyllysine-residue acetyltransferase] S-acetyldihydrolipoyllysine + Thiamin diphosphate (R03270, EC 1.2.4.1). Catalysed by pyruvate dehydrogenase E1 component subunit alpha: pdhA; pyruvate dehydrogenase E1 component: aceE.
* Enzyme N6-(dihydrolipoyl)lysine <=> Enzyme N6-(lipoyl)lysine. Enzyme N6-(dihydrolipoyl)lysine + NAD+ <=> Enzyme N6-(lipoyl)lysine + NADH + H+ (R07618, EC 1.8.1.4). Catalysed by dihydrolipoyl dehydrogenase: lpdA (ACF9IK_25760), lpdA (ACF9IK_34325).
* beta-D-Glucose => beta-D-Glucose 6-phosphate. ATP + beta-D-Glucose <=> ADP + beta-D-Glucose 6-phosphate (R01600, EC 2.7.1.2). Catalysed by glucokinase: ACF9IK_02575, ACF9IK_25990.
* beta-D-Glucose => beta-D-Glucose 6-phosphate. Polyphosphate + beta-D-Glucose <=> Polyphosphate + beta-D-Glucose 6-phosphate (R02187, EC 2.7.1.63). Catalysed by polyphosphate glucokinase: ppgK.
* alpha-D-Glucose 6-phosphate <=> beta-D-Glucose 6-phosphate (R02739, EC 5.3.1.9). Catalysed by glucose-6-phosphate isomerase: pgi.
* alpha-D-Glucose 6-phosphate <=> beta-D-Fructose 6-phosphate (R02740, EC 5.3.1.9). Catalysed by glucose-6-phosphate isomerase: pgi.
* Pyruvate <=> Phosphoenolpyruvate. ATP + Pyruvate + Orthophosphate <=> AMP + Phosphoenolpyruvate + Diphosphate (R00206, EC 2.7.9.1). Catalysed by pyruvate, orthophosphate dikinase: ppdK (ACF9IK_24740).
* Acetaldehyde <=> Acetate. Acetaldehyde + NAD+ + H2O <=> Acetate + NADH + H+ (R00710, EC 1.2.1.3). Catalysed by aldehyde dehydrogenase (NAD+): ACF9IK_26520.
* Ethanol <=> Acetaldehyde. Ethanol + NAD+ <=> Acetaldehyde + NADH + H+ (R00754, EC 1.1.1.1). Catalysed by alcohol dehydrogenase: ACF9IK_02170; acetaldehyde dehydrogenase / alcohol dehydrogenase: adhE (ACF9IK_35645).
* D-Glucose 1-phosphate <=> alpha-D-Glucose 6-phosphate (R00959, EC 5.4.2.2). Catalysed by phosphoglucomutase: pgm (ACF9IK_02725).

## Modules complete in this genome
* Glycolysis, core module involving three-carbon compounds (M00002)
* Gluconeogenesis, oxaloacetate => fructose-6P (M00003)
* Glycolysis (Embden-Meyerhof pathway), glucose => pyruvate (M00001)
